# Fatty acid degradation - Serratia grimesii
KEGG pathway sgri00071
Organism: Serratia grimesii (Prokaryotes > Bacteria > Enterobacteria > Serratia)
Genes are placed on KEGG's reference pathway by orthology. The organism may not use every step.
Only part of this genome's gene assignments is listed here.
Class: Metabolism > Lipid metabolism

beta-Oxidation (module M00087, complete in this genome):
Step 1: Palmitoyl-CoA => trans-Hexadec-2-enoyl-CoA. Palmitoyl-CoA + FAD <=> trans-Hexadec-2-enoyl-CoA + FADH2 (R01279, EC 1.3.99.-). Catalysed by acyl-CoA dehydrogenase: fadE (SGBXF1_00870).
Step 2: trans-Hexadec-2-enoyl-CoA <=> (S)-3-Hydroxyhexadecanoyl-CoA. (S)-3-Hydroxyhexadecanoyl-CoA <=> trans-Hexadec-2-enoyl-CoA + H2O (R04738, EC 4.2.1.17). Catalysed by enoyl-CoA hydratase: paaF_1 (SGBXF1_03095); 3-hydroxyacyl-CoA dehydrogenase / enoyl-CoA hydratase / 3-hydroxybutyryl-CoA epimerase: fadJ (SGBXF1_03441); 3-hydroxyacyl-CoA dehydrogenase / enoyl-CoA hydratase / 3-hydroxybutyryl-CoA epimerase / enoyl-CoA isomerase: fadB (SGBXF1_00279).
Step 3: (S)-3-Hydroxyhexadecanoyl-CoA <=> 3-Oxopalmitoyl-CoA. (S)-3-Hydroxyhexadecanoyl-CoA + NAD+ <=> 3-Oxopalmitoyl-CoA + NADH + H+ (R04737, EC 1.1.1.35). Catalysed by 3-hydroxyacyl-CoA dehydrogenase / enoyl-CoA hydratase / 3-hydroxybutyryl-CoA epimerase: fadJ; 3-hydroxyacyl-CoA dehydrogenase / enoyl-CoA hydratase / 3-hydroxybutyryl-CoA epimerase / enoyl-CoA isomerase: fadB.
Step 4: 3-Oxopalmitoyl-CoA <=> Tetradecanoyl-CoA + Acetyl-CoA. Tetradecanoyl-CoA + Acetyl-CoA <=> CoA + 3-Oxopalmitoyl-CoA (R03991, EC 2.3.1.16). Catalysed by acetyl-CoA acyltransferase: fadA (SGBXF1_00278), fadI (SGBXF1_03442).
Step 5: Tetradecanoyl-CoA => trans-Tetradec-2-enoyl-CoA. Tetradecanoyl-CoA + FAD <=> trans-Tetradec-2-enoyl-CoA + FADH2 (R03990, EC 1.3.99.-). Catalysed by acyl-CoA dehydrogenase: fadE.
Step 6: trans-Tetradec-2-enoyl-CoA <=> (S)-3-Hydroxytetradecanoyl-CoA. (S)-3-Hydroxytetradecanoyl-CoA <=> trans-Tetradec-2-enoyl-CoA + H2O (R04740, EC 4.2.1.17). Catalysed by enoyl-CoA hydratase: paaF_1; 3-hydroxyacyl-CoA dehydrogenase / enoyl-CoA hydratase / 3-hydroxybutyryl-CoA epimerase: fadJ; 3-hydroxyacyl-CoA dehydrogenase / enoyl-CoA hydratase / 3-hydroxybutyryl-CoA epimerase / enoyl-CoA isomerase: fadB.
Step 7: (S)-3-Hydroxytetradecanoyl-CoA <=> 3-Oxotetradecanoyl-CoA. (S)-3-Hydroxytetradecanoyl-CoA + NAD+ <=> 3-Oxotetradecanoyl-CoA + NADH (R04739, EC 1.1.1.35). Catalysed by 3-hydroxyacyl-CoA dehydrogenase / enoyl-CoA hydratase / 3-hydroxybutyryl-CoA epimerase: fadJ; 3-hydroxyacyl-CoA dehydrogenase / enoyl-CoA hydratase / 3-hydroxybutyryl-CoA epimerase / enoyl-CoA isomerase: fadB.
Step 8: 3-Oxotetradecanoyl-CoA <=> Lauroyl-CoA + Acetyl-CoA. Lauroyl-CoA + Acetyl-CoA <=> CoA + 3-Oxotetradecanoyl-CoA (R03858, EC 2.3.1.16). Catalysed by acetyl-CoA acyltransferase: fadA, fadI.
Step 9: Lauroyl-CoA => 2-trans-Dodecenoyl-CoA. Lauroyl-CoA + FAD <=> 2-trans-Dodecenoyl-CoA + FADH2 (R03857, EC 1.3.99.-). Catalysed by acyl-CoA dehydrogenase: fadE.
Step 10: 2-trans-Dodecenoyl-CoA <=> (S)-3-Hydroxydodecanoyl-CoA. (S)-3-Hydroxydodecanoyl-CoA <=> 2-trans-Dodecenoyl-CoA + H2O (R04170, EC 4.2.1.17). Catalysed by enoyl-CoA hydratase: paaF_1; 3-hydroxyacyl-CoA dehydrogenase / enoyl-CoA hydratase / 3-hydroxybutyryl-CoA epimerase: fadJ; 3-hydroxyacyl-CoA dehydrogenase / enoyl-CoA hydratase / 3-hydroxybutyryl-CoA epimerase / enoyl-CoA isomerase: fadB.
Step 11: (S)-3-Hydroxydodecanoyl-CoA <=> 3-Oxododecanoyl-CoA. (S)-3-Hydroxydodecanoyl-CoA + NAD+ <=> 3-Oxododecanoyl-CoA + NADH + H+ (R04741, EC 1.1.1.35). Catalysed by 3-hydroxyacyl-CoA dehydrogenase / enoyl-CoA hydratase / 3-hydroxybutyryl-CoA epimerase: fadJ; 3-hydroxyacyl-CoA dehydrogenase / enoyl-CoA hydratase / 3-hydroxybutyryl-CoA epimerase / enoyl-CoA isomerase: fadB.
Step 12: 3-Oxododecanoyl-CoA <=> Decanoyl-CoA + Acetyl-CoA. Decanoyl-CoA + Acetyl-CoA <=> CoA + 3-Oxododecanoyl-CoA (R04742, EC 2.3.1.16). Catalysed by acetyl-CoA acyltransferase: fadA, fadI.
Step 13: Decanoyl-CoA => trans-Dec-2-enoyl-CoA. Decanoyl-CoA + FAD <=> trans-Dec-2-enoyl-CoA + FADH2 (R04754, EC 1.3.99.-). Catalysed by acyl-CoA dehydrogenase: fadE.
Step 14: trans-Dec-2-enoyl-CoA <=> (S)-Hydroxydecanoyl-CoA. (S)-Hydroxydecanoyl-CoA <=> trans-Dec-2-enoyl-CoA + H2O (R04744, EC 4.2.1.17). Catalysed by enoyl-CoA hydratase: paaF_1; 3-hydroxyacyl-CoA dehydrogenase / enoyl-CoA hydratase / 3-hydroxybutyryl-CoA epimerase: fadJ; 3-hydroxyacyl-CoA dehydrogenase / enoyl-CoA hydratase / 3-hydroxybutyryl-CoA epimerase / enoyl-CoA isomerase: fadB.
Step 15: (S)-Hydroxydecanoyl-CoA <=> 3-Oxodecanoyl-CoA. Reaction R04743.
Step 16: 3-Oxodecanoyl-CoA <=> Octanoyl-CoA + Acetyl-CoA. Octanoyl-CoA + Acetyl-CoA <=> CoA + 3-Oxodecanoyl-CoA (R03778, EC 2.3.1.16). Catalysed by acetyl-CoA acyltransferase: fadA, fadI.
Step 17: Octanoyl-CoA => trans-Oct-2-enoyl-CoA. Octanoyl-CoA + FAD <=> trans-Oct-2-enoyl-CoA + FADH2 (R03777, EC 1.3.99.-). Catalysed by acyl-CoA dehydrogenase: fadE.
Step 18: trans-Oct-2-enoyl-CoA <=> (S)-3-Hydroxyoctanoyl-CoA. (S)-3-Hydroxyoctanoyl-CoA <=> trans-Oct-2-enoyl-CoA + H2O (R04746, EC 4.2.1.17). Catalysed by enoyl-CoA hydratase: paaF_1; 3-hydroxyacyl-CoA dehydrogenase / enoyl-CoA hydratase / 3-hydroxybutyryl-CoA epimerase: fadJ; 3-hydroxyacyl-CoA dehydrogenase / enoyl-CoA hydratase / 3-hydroxybutyryl-CoA epimerase / enoyl-CoA isomerase: fadB.
Step 19: (S)-3-Hydroxyoctanoyl-CoA <=> 3-Oxooctanoyl-CoA. (S)-3-Hydroxyoctanoyl-CoA + NAD+ <=> 3-Oxooctanoyl-CoA + NADH + H+ (R04745, EC 1.1.1.35). Catalysed by 3-hydroxyacyl-CoA dehydrogenase / enoyl-CoA hydratase / 3-hydroxybutyryl-CoA epimerase: fadJ; 3-hydroxyacyl-CoA dehydrogenase / enoyl-CoA hydratase / 3-hydroxybutyryl-CoA epimerase / enoyl-CoA isomerase: fadB.
Step 20: 3-Oxooctanoyl-CoA <=> Hexanoyl-CoA + Acetyl-CoA. Hexanoyl-CoA + Acetyl-CoA <=> CoA + 3-Oxooctanoyl-CoA (R04747, EC 2.3.1.16). Catalysed by acetyl-CoA acyltransferase: fadA, fadI.
Step 21: Hexanoyl-CoA => trans-Hex-2-enoyl-CoA. Hexanoyl-CoA + FAD <=> trans-Hex-2-enoyl-CoA + FADH2 (R04751, EC 1.3.99.-). Catalysed by acyl-CoA dehydrogenase: fadE.
Step 22: trans-Hex-2-enoyl-CoA <=> (S)-Hydroxyhexanoyl-CoA. (S)-Hydroxyhexanoyl-CoA <=> trans-Hex-2-enoyl-CoA + H2O (R04749, EC 4.2.1.17). Catalysed by enoyl-CoA hydratase: paaF_1; 3-hydroxyacyl-CoA dehydrogenase / enoyl-CoA hydratase / 3-hydroxybutyryl-CoA epimerase: fadJ; 3-hydroxyacyl-CoA dehydrogenase / enoyl-CoA hydratase / 3-hydroxybutyryl-CoA epimerase / enoyl-CoA isomerase: fadB.
Step 23: (S)-Hydroxyhexanoyl-CoA <=> 3-Oxohexanoyl-CoA. (S)-Hydroxyhexanoyl-CoA + NAD+ <=> 3-Oxohexanoyl-CoA + NADH + H+ (R04748, EC 1.1.1.35). Catalysed by 3-hydroxyacyl-CoA dehydrogenase / enoyl-CoA hydratase / 3-hydroxybutyryl-CoA epimerase: fadJ; 3-hydroxyacyl-CoA dehydrogenase / enoyl-CoA hydratase / 3-hydroxybutyryl-CoA epimerase / enoyl-CoA isomerase: fadB.
Step 24: 3-Oxohexanoyl-CoA <=> Butanoyl-CoA + Acetyl-CoA. Acetyl-CoA + Butanoyl-CoA <=> CoA + 3-Oxohexanoyl-CoA (R01177, EC 2.3.1.16). Catalysed by acetyl-CoA acyltransferase: fadA, fadI.
Step 25: Butanoyl-CoA => Crotonoyl-CoA. Butanoyl-CoA + FAD <=> FADH2 + Crotonoyl-CoA (R01175, EC 1.3.99.-). Catalysed by acyl-CoA dehydrogenase: fadE.
Step 26: Crotonoyl-CoA <=> (S)-3-Hydroxybutanoyl-CoA. (S)-3-Hydroxybutanoyl-CoA <=> Crotonoyl-CoA + H2O (R03026, EC 4.2.1.17). Catalysed by enoyl-CoA hydratase: paaF_1; 3-hydroxyacyl-CoA dehydrogenase / enoyl-CoA hydratase / 3-hydroxybutyryl-CoA epimerase: fadJ; 3-hydroxyacyl-CoA dehydrogenase / enoyl-CoA hydratase / 3-hydroxybutyryl-CoA epimerase / enoyl-CoA isomerase: fadB.
Step 27: (S)-3-Hydroxybutanoyl-CoA <=> Acetoacetyl-CoA. (S)-3-Hydroxybutanoyl-CoA + NAD+ <=> Acetoacetyl-CoA + NADH + H+ (R01975, EC 1.1.1.35). Catalysed by 3-hydroxyacyl-CoA dehydrogenase / enoyl-CoA hydratase / 3-hydroxybutyryl-CoA epimerase: fadJ; 3-hydroxyacyl-CoA dehydrogenase / enoyl-CoA hydratase / 3-hydroxybutyryl-CoA epimerase / enoyl-CoA isomerase: fadB.
Step 28: Acetoacetyl-CoA <=> Acetyl-CoA. 2 Acetyl-CoA <=> CoA + Acetoacetyl-CoA (R00238, EC 2.3.1.16). Catalysed by acetyl-CoA acyltransferase: fadA, fadI.

Further reactions:
(S)-3-Hydroxybutanoyl-CoA <=> (R)-3-Hydroxybutanoyl-CoA (R03276, EC 5.1.2.3). Catalysed by 3-hydroxyacyl-CoA dehydrogenase / enoyl-CoA hydratase / 3-hydroxybutyryl-CoA epimerase: fadJ; 3-hydroxyacyl-CoA dehydrogenase / enoyl-CoA hydratase / 3-hydroxybutyryl-CoA epimerase / enoyl-CoA isomerase: fadB.
Acyl-carrier protein + Long-chain fatty acid <=> Long-chain acyl-[acyl-carrier protein]. ATP + Long-chain fatty acid + Acyl-carrier protein <=> AMP + Diphosphate + Long-chain acyl-[acyl-carrier protein] (R01406, EC 6.2.1.20). Catalysed by acyl-[acyl-carrier-protein]-phospholipid O-acyltransferase / long-chain-fatty-acid--[acyl-carrier-protein] ligase: aas (SGBXF1_03944).
cis,cis-3,6-Dodecadienoyl-CoA <=> trans,cis-Lauro-2,6-dienoyl-CoA (R04756, EC 5.3.3.8). Catalysed by 3-hydroxyacyl-CoA dehydrogenase / enoyl-CoA hydratase / 3-hydroxybutyryl-CoA epimerase / enoyl-CoA isomerase: fadB.
Primary alcohol <=> Aldehyde. Primary alcohol + NAD+ <=> Aldehyde + NADH + H+ (R00623, EC 1.1.1.1). Catalysed by S-(hydroxymethyl)glutathione dehydrogenase / alcohol dehydrogenase: frmA (SGBXF1_01521); acetaldehyde dehydrogenase / alcohol dehydrogenase: adhE (SGBXF1_02745); alcohol dehydrogenase, propanol-preferring: adhA (SGBXF1_02428).
Oxidized rubredoxin => Reduced rubredoxin. 2 Reduced rubredoxin + NAD+ + H+ <=> 2 Oxidized rubredoxin + NADH (R02000, EC 1.18.1.3). Catalysed by 3-phenylpropionate/trans-cinnamate dioxygenase ferredoxin reductase component: thcD (SGBXF1_04061).

Modules complete in this genome:
beta-Oxidation (M00087)
